A KEGG organism pathway
Organism: Aneurinibacillus soli (Prokaryotes > Bacteria > Bacilli > Aneurinibacillus)
Derived from the reference map by orthology, which does not show that the pathway is active here.

## Genes
- mfd_1 (CB4_00297): Transcription-repair-coupling factor [K03723; EC 5.6.2.4]
- uvrA (CB4_00729): UvrABC system protein A [K03701]
- uvrB (CB4_00728): UvrABC system protein B [K03702]
- uvrC_1 (CB4_01106): UvrABC system protein C [K03703]
- uvrC_2 (CB4_02522): UvrABC system protein C [K03703]
- pcrA (CB4_04103): ATP-dependent DNA helicase PcrA [K03657; EC 5.6.2.4]
- yjcD (CB4_02096): putative ATP-dependent DNA helicase YjcD [K03657; EC 5.6.2.4]
- helD (CB4_00014): Helicase IV [K03657; EC 5.6.2.4]
- polA (CB4_03714): DNA polymerase I [K02335; EC 2.7.7.7]
- ligA (CB4_04102): DNA ligase [K01972; EC 6.5.1.2]
- CB4_03108: Type III restriction enzyme, res subunit [K10843; EC 5.6.2.4]

The pathway described above: Nucleotide excision repair - Aneurinibacillus soli
KEGG pathway asoc03420
Class: Genetic Information Processing > Replication and repair

Nucleotide excision repair (NER) is a mechanism to recognize and repair bulky DNA damage caused by compounds, environmental carcinogens, and exposure to UV-light. In humans hereditary defects in the NER pathway are linked to at least three diseases: xeroderma pigmentosum (XP), Cockayne syndrome (CS), and trichothiodystrophy (TTD). The repair of damaged DNA involves at least 30 polypeptides within two different sub-pathways of NER known as transcription-coupled repair (TCR-NER) and global genome repair (GGR-NER). TCR refers to the expedited repair of lesions located in the actively transcribed strand of genes by RNA polymerase II (RNAP II). In GGR-NER the first step of damage recognition involves XPC-hHR23B complex together with XPE complex (in prokaryotes, uvrAB complex). The following steps of GGR-NER and TCR-NER are similar.
